One subsystem of KBase model GCF_000340795.1, a genome-scale metabolic model of Candidatus Kinetoplastidibacterium desouzai TCC079E: 10 reactions and 1 gene.
The model file names no subsystems; reactions are grouped by the subsystem or pathway that their identifiers have in BiGG, VMH, KEGG or MetaCyc, so a group may be only a fragment of its pathway.

1. dimethyallyl diphosphate:NADP+ oxidoreductase, EC 1.17.1.2
   NADPH + H+ + 1-Hydroxy-2-methyl-2-butenyl 4-diphosphate → H2O + NADP + DMAPP  (cytosol)

2. Dimethylallyl-diphosphate:isopentenyl-diphosphate, EC 2.5.1.1
   Isopentenyldiphosphate + DMAPP → PPi + H+ + Geranyldiphosphate  (cytosol)

3. Geranyl-diphosphate:isopentenyl-diphosphate geranyltrans-transferase, EC 2.5.1.10
   Isopentenyldiphosphate + Geranyldiphosphate → PPi + H+ + Farnesyldiphosphate  (cytosol)

4. Undecaprenyl diphosphate synthase, EC 2.5.1.31
   8 Isopentenyldiphosphate + Farnesyldiphosphate ⇌ 8 PPi + 8 H+ + Bactoprenyl diphosphate  (cytosol)
   Genes: CDSE_RS01730

5. (2E,6E)-farnesyl-diphosphate:isopentenyl-diphosphate farnesyltranstransferase (adding 3 isopentenyl units), EC 2.5.1.83
   3 Isopentenyldiphosphate + Farnesyldiphosphate → 3 PPi + 3 H+ + all-trans-Hexaprenyl diphosphate  (cytosol)

6. isopentenyl-diphosphate:NAD+ oxidoreductase, EC 1.17.1.2
   NADH + H+ + 1-Hydroxy-2-methyl-2-butenyl 4-diphosphate → H2O + NAD + Isopentenyldiphosphate  (cytosol)

7. 1-Deoxy-D-xylulose-5-phosphate isomeroreductase, EC 1.1.1.267
   NADPH + H+ + 1-deoxy-D-xylulose5-phosphate → NADP + 2-C-methyl-D-erythritol4-phosphate  (cytosol)

8. CTP: 2-C-Methyl-D-erythritol 4-phosphate cytidylyltransferase, EC 2.7.7.60
   CTP + 2-C-methyl-D-erythritol4-phosphate → PPi + 4--cytidine5-diphospho-2-C-methyl-D-erythritol  (cytosol)

9. ATP:4-(Cytidine 5'-diphospho)-2-C-methyl-D-erythritol 2-phosphotransferase, EC 2.7.1.148
   ATP + 4--cytidine5-diphospho-2-C-methyl-D-erythritol → ADP + H+ + 2-phospho-4--cytidine5-diphospho-2-C-methyl-D-erythritol  (cytosol)

10. 2-Phospho-4-(cytidine 5'-diphospho)-2-C-methyl-D-erythritol CMP-lyase (cyclizing), EC 4.6.1.12
   2-phospho-4--cytidine5-diphospho-2-C-methyl-D-erythritol → CMP + 2-C-methyl-D-erythritol2-4-cyclodiphosphate  (cytosol)

Subsystem: Terpenoid backbone biosynthesis